Pathway: Thiamine metabolism - Lysobacter soyae
KEGG pathway lsy00730
Organism: Lysobacter soyae (Prokaryotes > Bacteria > other Gammaproteobacteria > Lysobacter)
The steps and any description are KEGG's general ones. This genome's genes are matched to them by orthology.
Only part of this genome's gene assignments is listed here.
Class: Metabolism > Metabolism of cofactors and vitamins

Thiamine biosynthesis, archaea, AIR (+ NAD+) => TMP/TPP (module M00896, partly present):
(1) Glycine + NAD+ => ADP-5-ethyl-4-methylthiazole-2-carboxylate. Reaction R12026.
(2) ADP-5-ethyl-4-methylthiazole-2-carboxylate => 2-(2-Carboxy-4-methylthiazol-5-yl)ethyl phosphate. Reaction R10711.
(3) New starting compound: Aminoimidazole ribotide => 4-Amino-2-methyl-5-(phosphooxymethyl)pyrimidine. Aminoimidazole ribotide + S-Adenosyl-L-methionine <=> 4-Amino-2-methyl-5-(phosphooxymethyl)pyrimidine + 5'-Deoxyadenosine + L-Methionine + Formate + CO (R03472, EC 4.1.99.17). Catalysed by phosphomethylpyrimidine synthase: thiC (H8L67_09555).
(4) 4-Amino-2-methyl-5-(phosphooxymethyl)pyrimidine => 4-Amino-5-hydroxymethyl-2-methylpyrimidine diphosphate. ATP + 4-Amino-2-methyl-5-(phosphooxymethyl)pyrimidine <=> ADP + 4-Amino-5-hydroxymethyl-2-methylpyrimidine diphosphate (R04509, EC 2.7.4.7). Catalysed by hydroxymethylpyrimidine/phosphomethylpyrimidine kinase: thiD (H8L67_05235).
(5) 4-Amino-5-hydroxymethyl-2-methylpyrimidine diphosphate + 2-(2-Carboxy-4-methylthiazol-5-yl)ethyl phosphate => Thiamin monophosphate. 4-Amino-5-hydroxymethyl-2-methylpyrimidine diphosphate + 2-(2-Carboxy-4-methylthiazol-5-yl)ethyl phosphate <=> Thiamin monophosphate + Diphosphate + CO2 (R10712, EC 2.5.1.3). Catalysed by thiamine-phosphate pyrophosphorylase: thiE (H8L67_09470).
(6) Thiamin monophosphate => Thiamin diphosphate. ATP + Thiamin monophosphate <=> ADP + Thiamin diphosphate (R00617, EC 2.7.4.16). Catalysed by thiamine-monophosphate kinase: thiL (H8L67_08895).

Thiamine salvage pathway, HMP/HET => TMP (module M00899, partly present):
(1) 5-(2-Hydroxyethyl)-4-methylthiazole => 4-Methyl-5-(2-phosphooxyethyl)thiazole. Reaction R04448.
(2) New starting compound: 4-Amino-5-hydroxymethyl-2-methylpyrimidine => 4-Amino-2-methyl-5-(phosphooxymethyl)pyrimidine. ATP + 4-Amino-5-hydroxymethyl-2-methylpyrimidine <=> ADP + 4-Amino-2-methyl-5-(phosphooxymethyl)pyrimidine (R03471, EC 2.7.1.49). Catalysed by hydroxymethylpyrimidine/phosphomethylpyrimidine kinase: thiD.
(3) 4-Amino-2-methyl-5-(phosphooxymethyl)pyrimidine => 4-Amino-5-hydroxymethyl-2-methylpyrimidine diphosphate. Reaction R04509 (thiD), as in step 4 of module M00896.
(4) 4-Amino-5-hydroxymethyl-2-methylpyrimidine diphosphate + 4-Methyl-5-(2-phosphooxyethyl)thiazole => Thiamin monophosphate. 4-Amino-5-hydroxymethyl-2-methylpyrimidine diphosphate + 4-Methyl-5-(2-phosphooxyethyl)thiazole <=> Diphosphate + Thiamin monophosphate (R03223, EC 2.5.1.3). Catalysed by thiamine-phosphate pyrophosphorylase: thiE.

Further reactions:
* Thiamin monophosphate => Thiamine. Thiamin monophosphate + H2O <=> Thiamine + Orthophosphate (R02135, EC 3.1.3.100). Catalysed by ribosome biogenesis GTPase / thiamine phosphate phosphatase: rsgA (H8L67_01710).
* Thiamin diphosphate => Thiamin monophosphate. Thiamin diphosphate + H2O <=> Thiamin monophosphate + Orthophosphate (R00615, EC 3.6.1.-). Catalysed by ribosome biogenesis GTPase / thiamine phosphate phosphatase: rsgA.
* D-Glyceraldehyde 3-phosphate + Pyruvate => 1-Deoxy-D-xylulose 5-phosphate. Pyruvate + D-Glyceraldehyde 3-phosphate <=> 1-Deoxy-D-xylulose 5-phosphate + CO2 (R05636, EC 2.2.1.7). Catalysed by 1-deoxy-D-xylulose-5-phosphate synthase: dxs (H8L67_03805).
